# Biosynthesis of various antibiotics - Cupriavidus malaysiensis
KEGG pathway cup00998
Organism: Cupriavidus malaysiensis (Prokaryotes > Bacteria > Betaproteobacteria > Cupriavidus)
The steps and any description are KEGG's general ones. This genome's genes are matched to them by orthology.
Only part of this genome's gene assignments is listed here.
Class: Metabolism > Biosynthesis of other secondary metabolites

[Reactions]
  Anthraniloyl-CoA => 2-Methylquinolin-4-ol. Anthraniloyl-CoA + 2 Malonyl-CoA <=> 2-Methylquinolin-4-ol + 3 CO2 + 3 CoA (R12049, EC 2.3.1.-). Catalysed by acyl carrier protein: BKK80_27700.
  Phosphoenolpyruvate <=> 3-Phosphonopyruvate (R00661, EC 5.4.2.9). Catalysed by phosphoenolpyruvate phosphomutase: BKK80_27115.
